A KEGG organism pathway
Organism: Rohdeia mirabilis Pla163
The steps and any description are KEGG's general ones. This genome's genes are matched to them by orthology.
Only part of this genome's gene assignments is listed here.

## Reactions
UDP-glucose => UDP-glucuronate. UDP-glucose + H2O + 2 NAD+ <=> UDP-glucuronate + 2 NADH + 2 H+ (R00286, EC 1.1.1.22). Catalysed by UDPglucose 6-dehydrogenase: tuaD (Pla163_34500).
Sedoheptulose 7-phosphate <=> D-glycero-beta-D-manno-Heptose 7-phosphate (R05645, EC 5.3.1.28). Catalysed by D-sedoheptulose 7-phosphate isomerase: gmhA (Pla163_36910).
Sedoheptulose 7-phosphate <=> D-glycero-alpha-D-manno-Heptose 7-phosphate (R09769, EC 5.3.1.28). Catalysed by D-sedoheptulose 7-phosphate isomerase: gmhA.

The pathway described above: O-Antigen nucleotide sugar biosynthesis - Rohdeia mirabilis Pla163
KEGG pathway rmj00541
Class: Metabolism > Glycan biosynthesis and metabolism
